Organism: Prasinoderma coloniale
Source: MapMan bin assignment (PLAZA 5.0)

Phosphoglycolate phosphatase (2):
PRCOL_00003834, PRCOL_00001590

Aminotransferase activities (1):
PRCOL_00005046

Glycine decarboxylase complex (4):
PRCOL_00000289 PRCOL_00006115 PRCOL_00006134 PRCOL_00007041

Serine hydroxymethyltransferase (3):
PRCOL_00003178 PRCOL_00004240 PRCOL_00005680

Hydroxypyruvate reductase activities (1):
PRCOL_00005045

Glycerate kinase (1):
PRCOL_00005044

Glycerate:glycolate transporter (4):
PRCOL_00000663, PRCOL_00001036, PRCOL_00005007, PRCOL_00006607

MapMan bin: Photosynthesis > photorespiration
Identifier: 1.3
Parent bin: Photosynthesis
Child terms with annotated genes: Photosynthesis > photorespiration > phosphoglycolate phosphatase (2); Photosynthesis > photorespiration > aminotransferase activities (1); Photosynthesis > photorespiration > glycine decarboxylase complex (4); Photosynthesis > photorespiration > serine hydroxymethyltransferase (SHM) (3); Photosynthesis > photorespiration > hydroxypyruvate reductase activities (1); Photosynthesis > photorespiration > glycerate kinase (1); Photosynthesis > photorespiration > glycerate:glycolate transporter (4)
